MapMan bin: Lipid metabolism > fatty acid biosynthesis > fatty acid desaturation > delta-7/delta-9 fatty acid desaturase (FAD5/ADS)
Species: Utricularia gibba
Database: MapMan bin assignment (PLAZA 5.0)
Identifier: 5.1.7.5
Parent bin: Lipid metabolism > fatty acid biosynthesis > fatty acid desaturation

Genes assigned to this bin (1):
- unitig_27.g24953
